Cell cycle organisation > cytokinesis > cell-plate formation > cell-plate-SNARE assembly protein (SEC11/KEULE)
Miscanthus sinensis, MapMan bin assignment (PLAZA 5.0)

Identifier: 13.4.2.4
Parent bin: Cell cycle organisation > cytokinesis > cell-plate formation

Genes assigned to this bin (7):
- Misin07G332500
- Misin08G132300
- Misin11G030600
- Misin12G037800
- Misin18G025400
- Misin19G024100
- Misin19G024200
